Coenzyme A biosynthesis in Chryseobacterium oncorhynchi

Class: Cofactor biosynthesis. Proteins placed by automatic annotation (unreviewed entries).

Sub-pathway: CoA from (R)-pantothenate
Step 1 of 5: pantothenate kinase (EC 2.7.1.33). Genes: coaX (C1638_011800, A0A316WVT9)
  (R)-pantothenate + ATP = (R)-4'-phosphopantothenate + ADP + H(+) [RHEA:16373]
Step 3 of 5: phosphopantothenoylcysteine decarboxylase (EC 4.1.1.36); phosphopantothenate--cysteine ligase (CTP) (EC 6.3.2.5). Genes: coaBC (C1638_018120, A0A316WIU3)
  N-[(R)-4-phosphopantothenoyl]-L-cysteine + H(+) = (R)-4'-phosphopantetheine + CO2 [RHEA:16793]
  (R)-4'-phosphopantothenate + L-cysteine + CTP = N-[(R)-4-phosphopantothenoyl]-L-cysteine + CMP + diphosphate + H(+) [RHEA:19397]
Step 4 of 5: pantetheine-phosphate adenylyltransferase (EC 2.7.7.3). Genes: coaD (C1638_017705, A0A316WPA0)
  (R)-4'-phosphopantetheine + ATP + H(+) = 3'-dephospho-CoA + diphosphate [RHEA:19801]
Step 5 of 5: dephospho-CoA kinase (EC 2.7.1.24). Genes: coaE (C1638_015130, A0A316WS91)
  3'-dephospho-CoA + ATP = ADP + CoA + H(+) [RHEA:18245]
